Organism: Zostera marina
Source: MapMan bin assignment (PLAZA 5.0)

Genes assigned to this bin (1):
- Zosma03g15860

MapMan bin: Nucleotide metabolism > deoxynucleotides > catabolism > deoxyuridine triphosphatase (DUT)
Identifier: 6.3.3.2
Parent bin: Nucleotide metabolism > deoxynucleotides > catabolism
